SULF1: predicted functional interactions
Reactome functional interaction network. Organism: Homo sapiens.

SULF1 has a predicted functional interaction (classifier score) with SULF2 (0.98).